A KEGG organism pathway
Organism: Prionailurus viverrinus (fishing cat) (Eukaryotes > Animals > Mammals > Carnivora)
Genes are placed on KEGG's reference pathway by orthology. The organism may not use every step.

## Interactions and regulation (reference wiring, genes placed by orthology)
* Acetylcholine activates CHRM1 group (CHRM1, CHRM2, CHRM3, CHRM4, CHRM5).
* L-Adrenaline/L-Noradrenaline activates ADRA1A group (ADRA1A, ADRA1B, ADRA1D, ADRA2A, ADRA2B, ADRA2C, ADRB1, ADRB2, ADRB3).
* Dopamine activates DRD1 group (DRD1, DRD2, DRD3, DRD4, DRD5).
* GHRL activates GHSR.
* KISS1 activates KISS1R.
* POMC activates MC2R/MC3R/MC4R.
* F2 group (F2, PLG, 125160507 [PRSS1_2_3], 125160511 [PRSS1_2_3], 125168541 [CTSG]) activates F2R group (F2R, F2RL1, F2RL2, F2RL3).
* UTS2/UTS2B activates UTS2R.
* AVP activates AVPR1A/AVPR1B/AVPR2.
* Anandamide/2-Arachidonoylglycerol activates CNR1/CNR2.
* 2-Acetyl-1-alkyl-sn-glycero-3-phosphocholine activates PTAFR.
* ADM group (ADM, IAPP, 125146797 [CALC], 125176754 [CALC]) activates CALCR/CALCRL.
* CRH group (CRH, UCN, UCN2, UCN3) activates CRHR1/CRHR2.
* Calcitonin activates CALCR/CALCRL.
* SLURP2 group (SLURP2, LYPD6, LYPD6B, LYNX1) activates CHRNA1 group (CHRNA1, CHRNA2, CHRNA3, CHRNA4, CHRNA5, CHRNA6, CHRNA7, CHRNA9, CHRNA10, CHRNB1, CHRNB2, CHRNB3, CHRNB4, CHRND, CHRNE, CHRNG).
* N-Acetylaspartylglutamate activates GRIN1 group (GRIN1, GRIN2A, GRIN2B, GRIN2C, GRIN2D, GRIN3A, GRIN3B).
* 4-Aminobutanoate activates GABRA3 group (GABRA3, GABRA2, GABRA4, GABRA6, GABRA1, GABRA5, GABRB1, GABRB3, GABRB2, GABRD, GABRE, GABRG1, GABRG2, GABRG3, GABRP, GABRR2, GABRR1, GABRR3, GABRQ).
* Acetylcholine activates CHRNA1 group.
* Serotonin activates HTR1B group (HTR1B, HTR1E, HTR1A, HTR1D, HTR1F, HTR2C, HTR2A, HTR2B, HTR4, HTR5A, HTR6, HTR7, 125173864 [HTR5]).
* Histamine activates HRH1/HRH2/HRH3.
* MLN activates MLNR.
* NMU/NMS activates NMUR1/NMUR2.
* NPVF activates NPFFR1/NPFFR2.
* PRLH activates PRLHR.
* PMCH activates MCHR1/MCHR2.
* GNRH1/125163023 [GNRH] activates GNRHR.
* TRH activates TRHR/125162123 [TRHR].
* GIP activates GIPR.
* GCG activates GCGR.
* GCG activates GLP1R/GLP2R.
* ATP/UTP/ADP activates P2RX2 group (P2RX2, P2RX3, P2RX4, P2RX5, P2RX7, 125148635 [P2RX6]).
* L-Glutamate activates GRIA1 group (GRIA1, GRIA2, GRIA3, GRIA4, GRIK1, GRIK2, GRIK3, GRIK4, GRIK5, GRID1, GRID2, GRIN1, GRIN2A, GRIN2B, GRIN2C, GRIN2D, GRIN3A, GRIN3B).
* L-Aspartate activates GRIA1 group.
* L-Cysteate activates GRIA1 group.
* L-Homocysteic acid activates GRIA1 group.
* APELA activates APLNR.
* AGT activates AGTR1/AGTR2.
* APLN activates APLNR.
* NPY/PPY activates NPY1R group (NPY1R, NPY2R, NPY5R, GPR83, 125148021 [NPY4R]).
* NPB activates NPBWR1/NPBWR2.
* NPS activates NPSR1.
* CGA/125146636 [FSHB] activates FSHR.
* LHB/CGA activates LHCGR.
* TSHB/CGA activates TSHR.
* GPHA2/GPHB5 activates TSHR.
* Melatonin activates MTNR1A/MTNR1B/GPR50.
* 1-Acyl-sn-glycerol 3-phosphate activates LPAR4 group (LPAR4, LPAR1, LPAR2, LPAR3).
* GHRH activates GHRHR.
* PTH/PTH2 activates PTH1R/PTH2R.
* ADCYAP1 activates ADCYAP1R1.
* Glycine activates GLRA1 group (GLRA1, GLRA2, GLRA3, GLRB).
* beta-Alanine activates GLRA1 group.
* Taurine activates GLRA1 group.
* N-Arachidonyldopamine activates TRPV1.
* NMB/GRP activates NMBR/GRPR/BRS3.
* KNG1 activates BDKRB1/BDKRB2.
* 125156563 [C3]/125156577 [C3]/125159006 [C3] activates C3AR1.
* Bombesin activates NMBR/GRPR/BRS3.
* NTS activates NTSR1/NTSR2.
* POMC/PENK/PDYN activates OPRD1 group (OPRD1, OPRK1, OPRM1, OPRL1).
* Morphine activates OPRD1 group.
* Endomorphin-1/Endomorphin-2 activates OPRD1 group.
* Prostaglandin D2 activates PTGDR.
* Prostaglandin E2 activates PTGER1 group (PTGER1, PTGER2, PTGER3, PTGER4).
* Sphingosine 1-phosphate/Sphinganine 1-phosphate activates S1PR1 group (S1PR1, S1PR3, S1PR2, S1PR4, S1PR5).
* Leukotriene B4 activates LTB4R/LTB4R2.
* SCT activates SCTR.
* VIP activates VIPR1/VIPR2.
* N-Oleoyldopamine activates TRPV1.
* Anandamide activates TRPV1.
* Porphyrin activates TSPO2/TSPO.
* Palmitoylethanolamide activates TRPV1.
* 125150343 [C5] activates C5AR1.
* CCK activates CCKAR/CCKBR.
* Lipoxin A4 activates FPR2.
* OXT activates OXTR.
* SST activates SSTR1 group (SSTR1, SSTR2, SSTR3, SSTR4, SSTR5).
* HCRT activates HCRTR1/HCRTR2.
* Prostaglandin F2alpha activates PTGFR.
* Prostaglandin I2 activates PTGIR.
* Thromboxane A2 activates TBXA2R.
* AGT activates MAS1.
* RLN1 group (RLN1, RLN3, INSL3, INSL5) activates RXFP1/RXFP2/RXFP3.
* L-Glutamate/L-Aspartate/L-Cysteate activates GRM1 group (GRM1, GRM2, GRM3, GRM4, GRM5, GRM6, GRM7, GRM8).
* GH1 activates GHR.
* Cortisol activates NR3C1.
* Triiodothyronine/Thyroxine activates THRA/THRB.
* EDN1/EDN2/EDN3 activates EDNRA/EDNRB.
* GAL activates GALR1/GALR2/GALR3.
* SPX activates GALR1/GALR2/GALR3.
* TAC1/TAC4 activates TACR1.
* TAC1 activates TACR2.
* TAC3 activates TACR3.
* Adenosine activates ADORA1 group (ADORA1, ADORA2A, ADORA2B, ADORA3).
* ATP/UTP/ADP activates P2RY2 group (P2RY2, P2RY1, P2RY4, P2RY6, LPAR6, LPAR4, P2RY14, P2RY8, P2RY13, 125157869 [P2RY10]).
* Leukotriene C4/Leukotriene D4/Leukotriene E4 activates CYSLTR1/CYSLTR2.
* 4-Aminobutanoate activates GABBR2/GABBR1/GPR156.
* LEP activates LEPR.
* PRL activates PRLR.
* Progesterone activates PGRMC1/PGRMC2.
* Progesterone activates PAQR9.
* Progesterone activates PGRMC1/PGRMC2.

## Genes
* 125160507: serine protease 1 [K01312; EC 3.4.21.4]
* 125160511: anionic trypsin-like [K01312; EC 3.4.21.4]
* F2 (125176544): prothrombin [K01313; EC 3.4.21.5]
* PLG (125166706): plasminogen isoform X1 [K01315; EC 3.4.21.7]
* 125168541: cathepsin G [K01319; EC 3.4.21.20]
* KNG1 (125175753): kininogen-1 isoform X1 [K03898]
* F2R (125158892): proteinase-activated receptor 1 [K03914]
* BDKRB1 (125168855): B1 bradykinin receptor [K03915]
* BDKRB2 (125168854): B2 bradykinin receptor [K03916]
* 125156563: complement C3-like isoform X1 [K03990]
* 125156577: complement C3-like [K03990]
* 125159006: complement C3-like [K03990]
* 125150343: complement component 5 [K03994]
* C3AR1 (125171254): C3a anaphylatoxin chemotactic receptor [K04009]
* C5AR1 (125153747): C5a anaphylatoxin chemotactic receptor 1 [K04010]
* CHRM1 (125175985): muscarinic acetylcholine receptor M1 [K04129]
* CHRM2 (125160698): muscarinic acetylcholine receptor M2 [K04130]
* CHRM3 (125147523): muscarinic acetylcholine receptor M3 [K04131]
* CHRM4 (125176300): muscarinic acetylcholine receptor M4 [K04132]
* CHRM5 (125168601): muscarinic acetylcholine receptor M5 [K04133]
* ADRA1A (125164474): adrenergic receptor alpha-1A [K04135]
* ADRA1B (125170081): adrenergic receptor alpha-1B [K04136]
* ADRA1D (125162593): adrenergic receptor alpha-1D [K04137]
* ADRA2A (125148318): adrenergic receptor alpha-2A [K04138]
* ADRA2B (125163092): adrenergic receptor alpha-2B [K04139]
* ADRA2C (125159223): adrenergic receptor alpha-2C [K04140]
* ADRB1 (125147928): beta-1 adrenergic receptor [K04141]
* ADRB2 (125177252): beta-2 adrenergic receptor [K04142]
* ADRB3 (125164488): adrenergic receptor beta-3 [K04143]
* DRD1 (125168805): D(1A) dopamine receptor [K04144]
* DRD2 (125147028): D(2) dopamine receptor isoform X1 [K04145]
* DRD3 (125174774): dopamine receptor D3 [K04146]
* DRD4 (125176906): dopamine receptor D4 [K04147]
* HRH1 (125161189): histamine receptor H1 [K04149]
* HRH2 (125174949): histamine receptor H2 [K04150]
* HRH3 (125162982): histamine receptor H3 [K04151]
* HTR1B (125166701): 5-hydroxytryptamine receptor 1B [K04153]
* HTR1E (125166753): 5-hydroxytryptamine receptor 1E [K04153]
* HTR1A (125173135): 5-hydroxytryptamine receptor 1A [K04153]
* HTR1D (125173592): 5-hydroxytryptamine receptor 1D [K04153]
* HTR1F (125175160): 5-hydroxytryptamine receptor 1F [K04153]
* HTR2C (125157324): 5-hydroxytryptamine receptor 2 [K04157]
* HTR2A (125167504): 5-hydroxytryptamine receptor 2 [K04157]
* HTR2B (125172842): 5-hydroxytryptamine receptor 2 [K04157]
* HTR4 (125167640): 5-hydroxytryptamine receptor 4 isoform X1 [K04160]
* HTR5A (125151656): 5-hydroxytryptamine receptor 5 [K04161]
* 125173864: 5-hydroxytryptamine receptor 5 [K04161]
* HTR6 (125172506): 5-hydroxytryptamine receptor 6 [K04162]
* HTR7 (125147406): 5-hydroxytryptamine receptor 7 [K04163]
* AGTR1 (125175752): type-1 angiotensin II receptor [K04166]
* AGTR2 (125157416): angiotensin II receptor type 2 [K04167]
* NMBR (125166239): neuromedin B receptor [K04168]
* GRPR (125157800): gastrin-releasing peptide receptor [K04169]
* BRS3 (125157764): bombesin receptor subtype-3 [K04170]
* FPR2 (125152361): formyl peptide receptor-like [K04173]
* APLNR (125147024): apelin receptor [K04174]
* CCKAR (125164106): cholecystokinin A receptor [K04194]
* CCKBR (125176224): cholecystokinin B receptor [K04195]
* EDNRA (125164248): endothelin-1 receptor [K04197]
* EDNRB (125174802): endothelin receptor type B [K04198]
* MC2R (125149571): adrenocorticotropic hormone receptor [K04200]
* MC3R (125161758): melanocortin 3 receptor [K04201]
* MC4R (125149332): melanocortin 4 receptor [K04202]
* NPY1R (125164561): neuropeptide Y receptor type 1 [K04204]
* NPY2R (125164530): neuropeptide Y receptor type 2 [K04205]
* 125148021: neuropeptide Y receptor type 4 [K04206]
* NPY5R (125164234): neuropeptide Y receptor type 5 [K04207]
* GPR83 (125176004): G protein-coupled receptor 83 [K04210]
* NTSR1 (125163033): neurotensin receptor 1 [K04211]
* NTSR2 (125162976): neurotensin receptor 2 [K04212]
* OPRD1 (125172976): delta-type opioid receptor [K04213]
* OPRK1 (125156395): kappa-type opioid receptor [K04214]
* OPRM1 (125165560): mu-type opioid receptor [K04215]
* OPRL1 (125161720): nociceptin receptor [K04216]
* SSTR1 (125167991): somatostatin receptor type 1 [K04217]
* SSTR2 (125151342): somatostatin receptor type 2 [K04218]
* SSTR3 (125170851): somatostatin receptor 3 [K04219]
* SSTR4 (125162728): somatostatin receptor 4 [K04220]
* SSTR5 (125154729): somatostatin receptor type 5 [K04221]
* TACR1 (125163001): tachykinin receptor 1 [K04222]
* TACR2 (125147782): tachykinin receptor 2 [K04223]
* TACR3 (125163868): tachykinin receptor 3 [K04224]
* AVPR1A (125171313): arginine vasopressin receptor 1A [K04226]
* AVPR1B (125155654): arginine vasopressin receptor 1B [K04227]
* AVPR2 (125159310): arginine vasopressin receptor 2 [K04228]
* OXTR (125160457): oxytocin receptor [K04229]
* GALR1 (125149305): galanin receptor 1 [K04230]
* GALR2 (125151723): galanin receptor 2 [K04231]
* GALR3 (125170681): galanin receptor 3 [K04232]
* F2RL1 (125158927): coagulation factor II (thrombin) receptor-like 1 [K04234]
* F2RL2 (125166133): coagulation factor II (thrombin) receptor-like 2 [K04235]
* F2RL3 (125152633): proteinase-activated receptor 4 isoform X1 [K04236]
* HCRTR1 (125173372): hypocretin (orexin) receptor 1 [K04238]
* HCRTR2 (125166216): hypocretin (orexin) receptor 2 [K04239]
* NPFFR1 (125147590): neuropeptide FF receptor 1 [K04240]
* UTS2R (125152212): urotensin 2 receptor [K04241]
* FSHR (125162931): LOW QUALITY PROTEIN: follicle-stimulating hormone receptor [K04247]
* LHCGR (125161884): lutropin-choriogonadotropic hormone receptor isoform X1 [K04248]
* TSHR (125168242): thyrotropin receptor [K04249]
* PTGER1 (125156347): prostaglandin E2 receptor EP1 subtype [K04258]
* PTGER2 (125168190): prostaglandin E2 receptor EP2 subtype [K04259]
* PTGER3 (125173702): prostaglandin E2 receptor EP3 subtype isoform X1 [K04260]
* PTGER4 (125146668): prostaglandin E2 receptor EP4 subtype [K04261]
* PTGFR (125174063): prostaglandin F receptor [K04262]
* PTGIR (125153014): prostacyclin receptor [K04263]
* TBXA2R (125161210): thromboxane A2 receptor [K04264]
* ADORA1 (125155629): adenosine receptor A1 [K04265]
* ADORA2A (125149272): adenosine receptor A2a isoform X1 [K04266]
* ADORA2B (125151673): adenosine receptor A2b [K04267]
* ADORA3 (125173717): adenosine receptor A3 [K04268]
* P2RY2 (125146759): P2Y purinoceptor 2 [K04269]
* P2RY1 (125175610): P2Y purinoceptor 1 [K04270]
* P2RY4 (125157775): P2Y purinoceptor 4 [K04271]
* P2RY6 (125147186): P2Y purinoceptor 6 [K04272]
* LPAR6 (125163387): lysophosphatidic acid receptor 6 [K04273]
* 125157869: P2Y purinoceptor 10 [K04274]
* LPAR4 (125157601): lysophosphatidic acid receptor 4 [K04275]
* CNR1 (125165194): cannabinoid receptor 1 [K04277]
* CNR2 (125173653): cannabinoid receptor 2 [K04278]
* PTAFR (125173939): platelet-activating factor receptor [K04279]
* GNRHR (125163633): gonadotropin-releasing hormone receptor [K04280]
* TRHR (125156615): thyrotropin-releasing hormone receptor [K04282]
* 125162123: thyrotropin-releasing hormone receptor [K04282]
* GHSR (125175551): growth hormone secretagogue receptor type 1 [K04284]
* MTNR1A (125163612): melatonin receptor type 1A [K04285]
* MTNR1B (125177173): melatonin receptor type 1B [K04286]
* GPR50 (125157933): G protein-coupled receptor 50 [K04287]
* S1PR1 (125173909): sphingosine 1-phosphate receptor 1 [K04288]
* LPAR1 (125150834): lysophosphatidic acid receptor 1 [K04289]
* S1PR3 (125150780): sphingosine 1-phosphate receptor 3 [K04290]
* LPAR2 (125161224): lysophosphatidic acid receptor 2 [K04291]
* S1PR2 (125161261): sphingosine 1-phosphate receptor 2 [K04292]
* S1PR4 (125160917): sphingosine 1-phosphate receptor 4 [K04293]
* LPAR3 (125171623): lysophosphatidic acid receptor 3 [K04294]
* S1PR5 (125152401): sphingosine 1-phosphate receptor 5 [K04295]
* LTB4R (125167447): leukotriene B4 receptor 1 [K04296]
* LTB4R2 (125167446): leukotriene B4 receptor 2 [K04297]
* P2RY14 (125174987): P2Y purinoceptor 14 [K04299]
* MAS1 (125166830): proto-oncogene Mas [K04303]
* RXFP1 (125164030): relaxin family peptide receptor 1 [K04306]
* RXFP2 (125163484): relaxin family peptide receptor 2 [K04307]
* PRLHR (125148446): prolactin releasing hormone receptor [K04314]
* MCHR1 (125171015): melanin-concentrating hormone receptor 1 [K04320]
* CYSLTR1 (125157804): cysteinyl leukotriene receptor 1 [K04322]
* CYSLTR2 (125174961): cysteinyl leukotriene receptor 2 [K04323]
* PTGDR (125168188): prostaglandin D2 receptor [K04332]
* CALCR (125160272): calcitonin receptor [K04576]
* CALCRL (125173212): calcitonin receptor-like [K04577]
* CRHR1 (125151549): corticotropin-releasing factor receptor 1 [K04578]
* CRHR2 (125161280): corticotropin-releasing factor receptor 2 [K04579]
* GIPR (125153025): gastric inhibitory polypeptide receptor isoform X1 [K04580]
* GLP1R (125166311): glucagon-like peptide 1 receptor isoform X1 [K04581]
* GLP2R (125151829): glucagon-like peptide 2 receptor [K04582]
* GCGR (125151782): glucagon receptor [K04583]
* GHRHR (125160381): growth hormone releasing hormone receptor [K04584]
* PTH1R (125160715): parathyroid hormone receptor 1 [K04585]
* PTH2R (125172949): parathyroid hormone receptor 2 [K04586]
* ADCYAP1R1 (125161020): pituitary adenylate cyclase-activating polypeptide type I receptor isoform X1 [K04587]
* SCTR (125173986): secretin receptor [K04588]
* VIPR1 (125175723): vasoactive intestinal peptide receptor 1 [K04589]
* VIPR2 (125160192): vasoactive intestinal polypeptide receptor 2 isoform X1 [K04590]
* GRM1 (125165971): metabotropic glutamate receptor 1 [K04603]
* GRM5 (125177287): metabotropic glutamate receptor 5 [K04604]
* GRM2 (125157988): metabotropic glutamate receptor 2 [K04605]
* GRM3 (125160427): metabotropic glutamate receptor 3 [K04606]
* GRM4 (125166831): metabotropic glutamate receptor 4 [K04607]
* GRM6 (125174076): metabotropic glutamate receptor 6 [K04608]
* GRM7 (125161313): metabotropic glutamate receptor 7 [K04609]
* GRM8 (125161246): metabotropic glutamate receptor 8 [K04610]
* GABBR2 (125150955): gamma-aminobutyric acid type B receptor subunit 2 [K04615]
* GABBR1 (125159849): gamma-aminobutyric acid type B receptor subunit 1 isoform X1 [K04615]
* GPR156 (125174580): gamma-aminobutyric acid type B receptor-like [K04617]
* CHRNA1 (125173027): nicotinic acetylcholine receptor alpha-1 [K04803]
* CHRNA2 (125164003): nicotinic acetylcholine receptor alpha-2 [K04804]
* CHRNA3 (125158978): nicotinic acetylcholine receptor alpha-3 [K04805]
* CHRNA4 (125162337): nicotinic acetylcholine receptor alpha-4 [K04806]
* CHRNA5 (125158979): nicotinic acetylcholine receptor alpha-5 [K04807]
* CHRNA6 (125163694): nicotinic acetylcholine receptor alpha-6 [K04808]
* CHRNA7 (125169025): nicotinic acetylcholine receptor alpha-7 [K04809]
* CHRNA9 (125164238): nicotinic acetylcholine receptor alpha-9 [K04810]
* CHRNA10 (125177081): nicotinic acetylcholine receptor alpha-10 [K04811]
* CHRNB1 (125151949): nicotinic acetylcholine receptor beta-1 [K04812]
* CHRNB2 (125154927): nicotinic acetylcholine receptor beta-2 [K04813]
* CHRNB3 (125164017): nicotinic acetylcholine receptor beta-3 [K04814]
* CHRNB4 (125159008): nicotinic acetylcholine receptor beta-4 [K04815]
* CHRND (125173032): nicotinic acetylcholine receptor delta [K04816]
* CHRNE (125151245): nicotinic acetylcholine receptor epsilon [K04817]
* CHRNG (125172152): nicotinic acetylcholine receptor gamma [K04818]
* NMUR1 (125173666): neuromedin U receptor 1 [K05052]
* NMUR2 (125171658): neuromedin U receptor 2 [K05053]
* MCHR2 (125166790): melanin-concentrating hormone receptor 2 [K05054]
* LEPR (125173955): leptin receptor [K05062]
* GHR (125170240): growth hormone receptor isoform X1 [K05080]
* PRLR (125176303): prolactin receptor [K05081]
* GABRA3 (125156853): gamma-aminobutyric acid receptor subunit alpha [K05175]
* GABRA2 (125163876): gamma-aminobutyric acid receptor subunit alpha [K05175]
* GABRA4 (125164160): gamma-aminobutyric acid receptor subunit alpha [K05175]
* GABRA6 (125168119): gamma-aminobutyric acid receptor subunit alpha [K05175]
* GABRA1 (125168434): gamma-aminobutyric acid receptor subunit alpha [K05175]
* GABRA5 (125169031): gamma-aminobutyric acid receptor subunit alpha [K05175]
* GABRB1 (125164124): gamma-aminobutyric acid receptor subunit beta [K05181]
* GABRB3 (125169030): gamma-aminobutyric acid receptor subunit beta [K05181]
* GABRB2 (125177079): gamma-aminobutyric acid receptor subunit beta [K05181]
* GABRD (125172919): gamma-aminobutyric acid receptor subunit delta [K05184]
* GABRE (125157373): gamma-aminobutyric acid receptor subunit epsilon [K05185]
* GABRG1 (125163234): gamma-aminobutyric acid receptor subunit gamma [K05186]
* GABRG2 (125167160): gamma-aminobutyric acid receptor subunit gamma [K05186]
* GABRG3 (125168815): gamma-aminobutyric acid receptor subunit gamma [K05186]
* GABRP (125171176): gamma-aminobutyric acid receptor subunit pi [K05189]
* GABRR2 (125165595): gamma-aminobutyric acid receptor subunit rho [K05190]
* GABRR1 (125165831): gamma-aminobutyric acid receptor subunit rho [K05190]
* GABRR3 (125175280): gamma-aminobutyric acid receptor subunit rho [K05190]
* GABRQ (125157522): gamma-aminobutyric acid receptor subunit theta [K05192]
* GLRA1 (125160244): glycine receptor alpha-1 [K05193]
* GLRA2 (125157440): glycine receptor alpha-2 [K05194]
* GLRA3 (125164083): glycine receptor alpha-3 [K05195]
* GLRB (125163240): glycine receptor beta [K05196]
* GRIA1 (125166575): glutamate receptor 1 isoform X1 [K05197]
* GRIA2 (125163820): glutamate receptor 2 isoform X1 [K05198]
* GRIA3 (125157737): glutamate receptor 3 isoform X1 [K05199]
* GRIA4 (125177275): glutamate receptor 4 isoform X1 [K05200]
* GRIK1 (125175112): glutamate receptor, ionotropic kainate 1 [K05201]
* GRIK2 (125165757): glutamate receptor, ionotropic kainate 2 [K05202]
* GRIK3 (125172625): glutamate receptor, ionotropic kainate 3 [K05203]
* GRIK4 (125176593): glutamate receptor, ionotropic kainate 4 [K05204]
* GRIK5 (125153022): glutamate receptor, ionotropic kainate 5 [K05205]
* GRID1 (125148422): glutamate receptor delta-1 subunit [K05206]
* GRID2 (125163840): glutamate receptor delta-2 subunit [K05207]
* GRIN1 (125150105): glutamate receptor ionotropic, NMDA 1 isoform X1 [K05208]
* GRIN2A (125154717): glutamate receptor ionotropic, NMDA 2A [K05209]
* GRIN2B (125169451): glutamate receptor ionotropic, NMDA 2B [K05210]
* GRIN2C (125151585): glutamate receptor ionotropic, NMDA 2C [K05211]
* GRIN2D (125153701): glutamate receptor ionotropic, NMDA 2D [K05212]
* GRIN3A (125150159): glutamate receptor ionotropic, NMDA 3A isoform X1 [K05213]
* GRIN3B (125159696): glutamate receptor ionotropic, NMDA 3B isoform X1 [K05214]
* P2RX2 (125149117): P2X purinoceptor 2 [K05216]
* P2RX3 (125176857): P2X purinoceptor 3 [K05217]
* P2RX4 (125148895): P2X purinoceptor 4 [K05218]
* P2RX5 (125151643): P2X purinoceptor 5 [K05219]
* P2RX7 (125148892): P2X purinoceptor 7 [K05220]
* 125148635: P2X purinoceptor 6-like [K05221]
* TRPV1 (125151641): transient receptor potential cation channel subfamily V member 1 [K05222]
* NMB (125168550): neuromedin B [K05223]
* GRP (125149526): gastrin-releasing peptide [K05224]
* APLN (125157397): apelin [K05225]
* CCK (125174595): cholecystokinin [K05226]
* EDN3 (125163018): endothelin-3 isoform X1 [K05227]
* POMC (125162078): pro-opiomelanocortin [K05228]
* PMCH (125171327): pro-melanin-concentrating hormone [K05229]
* NPY (125160854): pro-neuropeptide Y [K05232]
* PPY (125158382): pancreatic polypeptide [K05234]
* NTS (125170970): neurotensin [K05235]
* SST (125175740): somatostatin [K05237]
* TAC1 (125160486): tachykinin 1 [K05239]
* TAC3 (125170389): tachykinin 3 [K05240]
* TAC4 (125158551): tachykinin 4 [K05241]
* AVP (125162167): arginine vasopressin [K05242]
* OXT (125162526): oxytocin-neurophysin 1 [K05243]
* GAL (125177192): galanin [K05244]
* HCRT (125158442): hypocretin (orexin) neuropeptide [K05246]
* UTS2 (125173578): urotensin 2 [K05248]
* NMU (125163359): neuromedin U [K05249]
* 125146636: follitropin subunit beta [K05250]
* TSHB (125172765): thyrotropin subunit beta [K05251]
* 125163023: gonadotropin-releasing hormone [K05252]
* GNRH1 (125164541): gonadotropin-releasing hormone [K05252]
* TRH (125154362): thyrotropin-releasing hormone [K05253]
* GHRL (125150980): appetite-regulating hormone isoform X1 [K05254]
* CRH (125156479): corticoliberin [K05256]
* UCN2 (125160779): urocortin 2/3 [K05257]
* UCN3 (125169531): urocortin 2/3 [K05257]
* GIP (125158696): gastric inhibitory polypeptide [K05258]
* GCG (125173596): pro-glucagon isoform X1 [K05259]
* GHRH (125163032): growth hormone-releasing hormone [K05260]
* PTH (125176086): parathyroid hormone [K05261]
* ADCYAP1 (125149343): pituitary adenylate cyclase-activating polypeptide [K05262]
* SCT (125146809): secretin [K05263]
* VIP (125166267): VIP peptides [K05264]
* MLN (125166187): motilin [K05265]
* MLNR (125163508): motilin receptor [K05266]
* NPB (125151633): preproneuropeptide B [K05267]
* NPBWR1 (125156721): neuropeptides B/W receptor 1 [K05268]
* PRLH (125158881): prolactin-releasing peptide [K05269]
* LEP (125160114): leptin [K05424]
* GH1 (125151566): somatotropin [K05438]
* PRL (125165886): prolactin [K05439]
* THRA (125158445): thyroid hormone receptor alpha [K05547]
* TSPO2 (125166633): translocator protein 2 isoform X1 [K05770, K28974]
* TSPO (125170408): translocator protein [K05770]
* NR3C1 (125162930): glucocorticoid receptor isoform X1 [K05771]
* DRD5 (125163321): D(1B) dopamine receptor [K05840]
* IAPP (125171253): islet amyloid polypeptide [K08039]
* THRB (125174704): thyroid hormone receptor beta [K08362]
* KISS1R (125159716): KISS1 receptor [K08374]
* NPFFR2 (125164559): neuropeptide FF receptor 2 [K08375]
* NPSR1 (125161004): neuropeptide S receptor [K08376]
* NPBWR2 (125163042): neuropeptides B/W receptor 2 [K08377]
* P2RY8 (125159258): P2Y purinoceptor 8 [K08386]
* P2RY13 (125174986): P2Y purinoceptor 13 [K08388]
* RXFP3 (125175633): relaxin family peptide receptor 3 [K08397]
* LHB (125153004): lutropin subunit beta [K08521]
* CGA (125166053): glycoprotein hormones alpha chain [K08522]
* AGT (125148153): angiotensinogen [K09821]
* 125146797: calcitonin-like isoform X1 [K12332]
* 125176754: calcitonin isoform X1 [K12332]
* ADM (125176358): adrenomedullin [K12333]
* PDYN (125163068): proenkephalin-B [K15840]
* EDN1 (125165176): endothelin-1 [K16366]
* EDN2 (125173412): endothelin-2 isoform X1 [K16367]
* PGRMC1 (125157635): membrane-associated progesterone receptor component 1 [K17278]
* PGRMC2 (125164182): membrane-associated progesterone receptor component 2 [K17278]
* PENK (125156043): proenkephalin-A [K18832]
* RLN1 (125150075): relaxin 1/2 [K21998]
* INSL3 (125160336): insulin-like 3 [K21999]
* RLN3 (125161299): relaxin 3 [K22000]
* INSL5 (125172783): insulin-like 5 [K22001]
* KISS1 (125155590): metastasis-suppressor KiSS-1 [K23140]
* UCN (125161876): urocortin [K23142]
* PTH2 (125152832): tuberoinfundibular peptide of 39 residues [K23143]
* SLURP2 (125156613): secreted Ly-6/uPAR-related protein 2 [K23682]
* UTS2B (125174476): urotensin-2B [K24267]
* APELA (125164931): apelin receptor early endogenous ligand [K25355]
* LYPD6 (125172767): Ly-6/uPAR domain-containing protein 6 [K25367]
* LYPD6B (125172895): Ly-6/uPAR domain-containing protein 6B [K25368]
* LYNX1 (125156612): Ly-6/neurotoxin-like protein 1 [K25369]
* GPHA2 (125146602): glycoprotein hormone alpha-2 [K25483]
* GPHB5 (125167347): glycoprotein hormone beta-5 [K25484]
* NMS (125163019): neuromedin S [K25690]
* NPS (125147630): neuropeptide S [K25691]
* NPVF (125160633): pro-FMRFamide-related neuropeptide VF [K25692]
* SPX (125170580): spexin [K25694]
* PAQR9 (125175628): membrane progestin receptor epsilon [K26170]
* OGFR (125162542): opioid growth factor receptor [K27951]
* OGFRL1 (125165592): opioid growth factor receptor [K27951]

Name of this pathway: Neuroactive ligand-receptor interaction - Prionailurus viverrinus (fishing cat)
KEGG pathway pviv04080
Class: Environmental Information Processing > Signaling molecules and interaction
